IMP biosynthesis via salvage pathway in Lutimaribacter saemankumensis

Class: Purine metabolism. Proteins placed by automatic annotation (unreviewed entries).

Sub-pathway: IMP from hypoxanthine
Step 1 of 1: hypoxanthine phosphoribosyltransferase (EC 2.4.2.8). Genes: SAMN05421850_101391 (A0A1G8H7A7)
  GMP + diphosphate = guanine + 5-phospho-alpha-D-ribose 1-diphosphate [RHEA:25424]
  IMP + diphosphate = hypoxanthine + 5-phospho-alpha-D-ribose 1-diphosphate [RHEA:17973]
